Malonyl-CoA biosynthesis in Letharia lupina

Class: Lipid metabolism. Proteins placed by automatic annotation (unreviewed entries).

Sub-pathway: malonyl-CoA from acetyl-CoA
Step 1 of 1: biotin carboxylase (EC 6.3.4.14); acetyl-CoA carboxylase (EC 6.4.1.2). Genes: HO133_010373 (A0A8H6CL41)
  N(6)-biotinyl-L-lysyl-[protein] + hydrogencarbonate + ATP = N(6)-carboxybiotinyl-L-lysyl-[protein] + ADP + phosphate + H(+) [RHEA:13501]
  hydrogencarbonate + acetyl-CoA + ATP = malonyl-CoA + ADP + phosphate + H(+) [RHEA:11308]
